Phosphatidylethanolamine biosynthesis in Talaromyces amestolkiae

Class: Phospholipid metabolism. Proteins placed by automatic annotation (unreviewed entries).

Sub-pathway: phosphatidylethanolamine from CDP-diacylglycerol
Step 2 of 2: phosphatidylserine decarboxylase (EC 4.1.1.65). Genes: PSD2 (BHQ10_000933, A0A364KN20), PSD1 (BHQ10_002277, A0A364KRV1)
  a 1,2-diacyl-sn-glycero-3-phospho-L-serine + H(+) = a 1,2-diacyl-sn-glycero-3-phosphoethanolamine + CO2 [RHEA:20828]

Not placed at a step:
Other members. Genes: BHQ10_000013 (A0A364KKD5)
